Organism: Gossypium hirsutum
Source: MapMan bin assignment (PLAZA 5.0)

Decarboxylase (10):
Gohir.A01G144400, Gohir.A03G113900, Gohir.A09G172900, Gohir.A12G153200, Gohir.A12G272000, Gohir.D01G136200, Gohir.D02G138300, Gohir.D09G168600, Gohir.D12G156600, Gohir.D12G272800

MapMan bin: Amino acid metabolism > biosynthesis > glutamate family > glutamate-derived amino acids > gamma-aminobutyrate (GABA)
Identifier: 4.1.1.1.3
Parent bin: Amino acid metabolism > biosynthesis > glutamate family > glutamate-derived amino acids
Child terms with annotated genes: Amino acid metabolism > biosynthesis > glutamate family > glutamate-derived amino acids > gamma-aminobutyrate (GABA) > glutamate decarboxylase (10)
